MapMan bin: Cell wall organisation > lignin > monolignol conjugation and polymerization > lignin laccase
Species: Lotus japonicus
Database: MapMan bin assignment (PLAZA 5.0)
Identifier: 21.6.2.2
Parent bin: Cell wall organisation > lignin > monolignol conjugation and polymerization

Genes assigned to this bin (8):
LjContig00155g0007885 Lj3g0007327 Lj3g0000496 Lj1g0013047 LjContig00357g0026830 Lj1g0019533 Lj1g0022939 Lj6g0004839
